MapMan bin: Multi-process regulation > phosphatidylinositol and inositol phosphate system > biosynthesis > inositol phosphate kinase activities > inositol pentakisphosphate kinase (IPK1)
Species: Fragaria vesca
Database: MapMan bin assignment (PLAZA 5.0)
Identifier: 27.5.1.5.1
Parent bin: Multi-process regulation > phosphatidylinositol and inositol phosphate system > biosynthesis > inositol phosphate kinase activities

Genes assigned to this bin (1):
- FvH4_2g39440
